Rpl22l2
Organism: Rattus norvegicus (translated from human by orthology)
Evidence: text mining, prediction, high-throughput screens or automatic expansion of pathway diagrams; not curated as such by hand
Identifier: D3ZSF9

Text-mined or predicted regulation:
- Transcription factors without a cited paper, each regulates transcription of Rpl22l2: E2f4, Ets1, Foxa1, Foxp1 [PAZAR, DoRothEA confidence D]; Pax6, Smad5 [ReMap, DoRothEA confidence D]